Pathway: Homologous recombination - Flavobacterium magnum
KEGG pathway fmg03440
Organism: Flavobacterium magnum (Prokaryotes > Bacteria > Bacteroidota > Flavobacterium)
The steps and any description are KEGG's general ones. This genome's genes are matched to them by orthology.
Only part of this genome's gene assignments is listed here.
Class: Genetic Information Processing > Replication and repair

Genes
HYN48_01250: polyribonucleotide nucleotidyltransferase [K00962; EC 2.7.7.8]
HYN48_01885: crossover junction endodeoxyribonuclease RuvC [K01159; EC 3.1.21.10]
dnaB (HYN48_08175): replicative DNA helicase [K02314; EC 5.6.2.3]
dnaG (HYN48_01420): DNA primase [K02316; EC 2.7.7.101]
HYN48_05080: DNA polymerase I [K02335; EC 2.7.7.7]
dnaN (HYN48_12215): DNA polymerase III subunit beta [K02338; EC 2.7.7.7]
holA (HYN48_09440): DNA polymerase III subunit delta [K02340; EC 2.7.7.7]
HYN48_01840: DNA polymerase III subunit epsilon [K02342; EC 2.7.7.7]
dnaX (HYN48_12825): DNA polymerase III subunit gamma/tau [K02343; EC 2.7.7.7]
HYN48_05205: Holliday junction branch migration DNA helicase RuvB [K03551; EC 5.6.2.4]
recA (HYN48_03185): recombination protein RecA [K03553]
recO (HYN48_03020): DNA repair protein RecO (recombination protein O) [K03584]
recN (HYN48_14310): DNA repair protein RecN (Recombination protein N) [K03631]
HYN48_06775: ATP-dependent DNA helicase RecQ [K03654; EC 5.6.2.4]
HYN48_15055: RecQ family ATP-dependent DNA helicase [K03654; EC 5.6.2.4]
priA (HYN48_14395): primosomal protein N' (replication factor Y) (superfamily II helicase) [K04066; EC 5.6.2.4]
recJ (HYN48_04100): single-stranded-DNA-specific exonuclease [K07462; EC 3.1.-.-]
